# Protein homeostasis > ubiquitin-proteasome system > membrane-associated protein degradation > chloroplast-associated protein degradation (CHLORAD) > protein retrotranslocase (SP2)

Organism: Tarenaya hassleriana
Source: MapMan bin assignment (PLAZA 5.0)

Genes assigned to this bin (1):
- THA.LOC104815080

Identifier: 19.2.4.3.2
Parent bin: Protein homeostasis > ubiquitin-proteasome system > membrane-associated protein degradation > chloroplast-associated protein degradation (CHLORAD)
